Lipopolysaccharide biosynthesis in Arundinibacter roseus

Class: Bacterial outer membrane biogenesis. Proteins placed by automatic annotation (unreviewed entries).

Member: 3-deoxy-8-phosphooctulonate synthase (EC 2.5.1.55). Genes: EZE20_00740 (A0A4R4KQL1)
  D-arabinose 5-phosphate + phosphoenolpyruvate + H2O = 3-deoxy-alpha-D-manno-2-octulosonate-8-phosphate + phosphate [RHEA:14053]
